XMP biosynthesis via de novo pathway in Chitinophaga dinghuensis

Class: Purine metabolism. Proteins placed by automatic annotation (unreviewed entries).

Sub-pathway: XMP from IMP
Step 1 of 1: IMP dehydrogenase (EC 1.1.1.205). Genes: guaB (CLV59_11122, A0A327VTN2)
  IMP + NAD(+) + H2O = XMP + NADH + H(+) [RHEA:11708]
